A KEGG organism pathway
Organism: Profundibacter amoris (Prokaryotes > Bacteria > Alphaproteobacteria > Profundibacter)
Genes are placed on KEGG's reference pathway by orthology. The organism may not use every step.
Only part of this genome's gene assignments is listed here.

Reaction sequence 1
1) Uracil <=> 5,6-Dihydrouracil. 5,6-Dihydrouracil + NAD+ <=> Uracil + NADH + H+ (R00977, EC 1.3.1.1). Catalysed by dihydropyrimidine dehydrogenase (NAD+) subunit PreT: BAR1_04240; dihydropyrimidine dehydrogenase (NAD+) subunit PreA: preA (BAR1_04245).
2) 5,6-Dihydrouracil <=> 3-Ureidopropionate. 5,6-Dihydrouracil + H2O <=> 3-Ureidopropionate (R02269, EC 3.5.2.2). Catalysed by dihydropyrimidinase: hydA (BAR1_04275).
3) 3-Ureidopropionate <=> beta-Alanine. 3-Ureidopropionate + H2O <=> beta-Alanine + CO2 + Ammonia (R00905, EC 3.5.1.6). Catalysed by beta-ureidopropionase / N-carbamoyl-L-amino-acid hydrolase: BAR1_04265.
4) New starting compound: Thymine => (R)-5,6-Dihydrothymine. (R)-5,6-Dihydrothymine + NAD+ <=> Thymine + NADH + H+ (R11026, EC 1.3.1.1). Catalysed by dihydropyrimidine dehydrogenase (NAD+) subunit PreT: BAR1_04240; dihydropyrimidine dehydrogenase (NAD+) subunit PreA: preA.
5) (R)-5,6-Dihydrothymine => (R)-3-Ureidoisobutyrate. (R)-5,6-Dihydrothymine + H2O <=> (R)-3-Ureidoisobutyrate (R03055, EC 3.5.2.2). Catalysed by dihydropyrimidinase: hydA.
6) (R)-3-Ureidoisobutyrate => (R)-3-Amino-2-methylpropanoate. (R)-3-Ureidoisobutyrate + H2O <=> (R)-3-Amino-2-methylpropanoate + CO2 + Ammonia (R04666, EC 3.5.1.6). Catalysed by beta-ureidopropionase / N-carbamoyl-L-amino-acid hydrolase: BAR1_04265.

Further reactions
* Propenoyl-CoA <=> 3-Hydroxypropionyl-CoA. 3-Hydroxypropionyl-CoA <=> Propenoyl-CoA + H2O (R03045, EC 4.2.1.17). Catalysed by 3-hydroxyacyl-CoA dehydrogenase / enoyl-CoA hydratase / 3-hydroxybutyryl-CoA epimerase: BAR1_12730.
* 3-Oxopropanoate => Acetyl-CoA. 3-Oxopropanoate + CoA + NAD+ <=> Acetyl-CoA + CO2 + NADH + H+ (R00705, EC 1.2.1.18, 1.2.1.27). Catalysed by malonate-semialdehyde dehydrogenase (acetylating) / methylmalonate-semialdehyde dehydrogenase: mmsA (BAR1_10090).
* 3-Oxopropanoate => Acetyl-CoA. 3-Oxopropanoate + CoA + NADP+ <=> Acetyl-CoA + CO2 + NADPH + H+ (R00706, EC 1.2.1.18). Catalysed by malonate-semialdehyde dehydrogenase (acetylating) / methylmalonate-semialdehyde dehydrogenase: mmsA.
* Malonyl-CoA => Acetyl-CoA. Malonyl-CoA <=> Acetyl-CoA + CO2 (R00233, EC 4.1.1.9). Catalysed by malonyl-CoA decarboxylase: BAR1_07050.
* 3-Aminopropanal => beta-Alanine. 3-Aminopropanal + NAD+ + H2O <=> beta-Alanine + NADH + H+ (R00904, EC 1.2.1.3). Catalysed by aldehyde dehydrogenase (NAD+): BAR1_06920, BAR1_14620, BAR1_14655, BAR1_15880.
* 4-Aminobutyraldehyde => 4-Aminobutanoate. 4-Aminobutyraldehyde + NAD+ + H2O <=> 4-Aminobutanoate + NADH + H+ (R02549, EC 1.2.1.3). Catalysed by aldehyde dehydrogenase (NAD+): BAR1_06920, BAR1_14620, BAR1_14655, BAR1_15880.

The pathway described above: beta-Alanine metabolism - Profundibacter amoris
KEGG pathway pamo00410
Class: Metabolism > Metabolism of other amino acids

Modules complete in this genome
* Pyrimidine degradation, uracil => beta-alanine, thymine => 3-aminoisobutanoate (M00046)
